Glutamate biosynthesis V

Organism: Oryza barthii
Source: Plant Reactome R-OBA-1119420; GO: L-glutamate biosynthetic process (GO:0097054)

Inferred computationally, by protein orthology, from the curated rice pathway; names of forms and residue numbers follow that pathway's proteins.

Part of: Amino acid biosynthesis

Steps:

Step 1. L-glutamine+2-oxaloglutarate+ 2 reduced ferredoxins->2 L-glutamate+2 oxidized ferredoxins
Reaction: 2 a reduced ferredoxin + L-Gln + 2OG → 2 L-Glu + 2 an oxidized ferredoxin
Location: plastid stroma
Catalysed by: OBART07G25090, glutamate synthase (ferredoxin) activity (EC 1.4.7.1)
Where:
  L-Gln = L-glutamine zwitterion
  2OG = 2-oxoglutarate(2-)
  L-Glu = L-glutamate(1-)
Follows, from another pathway: Formation of L-Gln from L-Glu in cytosol (in Glutamine biosynthesis I)

Genes (1): OBART07G25090